Cyanoamino acid metabolism - Shewanella psychropiezotolerans
KEGG pathway spsh00460
Organism: Shewanella psychropiezotolerans (Prokaryotes > Bacteria > other Gammaproteobacteria > Shewanella)
Genes are placed on KEGG's reference pathway by orthology. The organism may not use every step.
Only part of this genome's gene assignments is listed here.
Class: Metabolism > Metabolism of other amino acids

[Reactions]
L-Asparagine => L-Aspartate. L-Asparagine + H2O <=> L-Aspartate + Ammonia (R00485, EC 3.5.1.1). Catalysed by L-asparaginase: ansA (FM037_13205); L-asparaginase / beta-aspartyl-peptidase: FM037_15995.
3-Cyano-L-alanine => gamma-Glutamyl-beta-cyanoalanine. 3-Cyano-L-alanine + L-Glutamate <=> gamma-Glutamyl-beta-cyanoalanine + H2O (R03970, EC 2.3.2.2). Catalysed by gamma-glutamyltranspeptidase / glutathione hydrolase: ggt (FM037_17085).
3-Aminopropiononitrile => gamma-Glutamyl-beta-aminopropiononitrile. 3-Aminopropiononitrile + L-Glutamate <=> gamma-Glutamyl-beta-aminopropiononitrile + H2O (R03971, EC 2.3.2.2). Catalysed by gamma-glutamyltranspeptidase / glutathione hydrolase: ggt.
Glycine <=> L-Serine. 5,10-Methylenetetrahydrofolate + Glycine + H2O <=> Tetrahydrofolate + L-Serine (R00945, EC 2.1.2.1). Catalysed by glycine hydroxymethyltransferase: FM037_07430, FM037_12660, FM037_12690.
